Carbohydrate-active enzymes of one genome, by CAZy family (locus or protein name [GenBank protein]).
Glycoside Hydrolases (GH) in 27 proteins; GlycosylTransferases (GT) in 39 proteins; Polysaccharide Lyases (PL) in 2 proteins; Carbohydrate Esterases (CE) in 3 proteins; Auxiliary Activitys (AA) in 1 proteins; Carbohydrate-Binding Modules (CBM) in 5 proteins

GH3
  KF949_07170 (NagZ) [QUT03182.1]
GH4
  KF949_15665 [QUT01174.1]
  KF949_18705 [QUT01727.1]
  KF949_02415 [QUT02292.1]
GH8
  KF949_19325 [QUT01842.1]
GH13
  KF949_18125 [QUT01617.1]
GH23
  KF949_03130 (SltY) [QUT02429.1]
  KF949_12290 (MltF) [QUT00555.1]
  KF949_04330 (MltC) [QUT02657.1]
  KF949_07575 [QUT03256.1]
GH23+CBM50+CBM50
  KF949_04180 (MltD) [QUT02631.1]
GH24
  KF949_14150 [QUT00895.1]
  KF949_14430 [QUT00948.1]
  KF949_05265 [QUT02823.1]
GH32
  KF949_08945 [QUT03507.1]
  KF949_14830 [QUT01022.1]
GH33
  KF949_18580 [QUT01704.1]
GH73
  KF949_10950 (FlgJ) [QUT00327.1]
GH102
  KF949_15425 (MltA) [QUT01131.1]
GH103
  KF949_09295 [QUT03571.1]
GH105
  KF949_13750 [QUT00818.1]
GH154
  KF949_13815 [QUT00831.1]
GHnc
  KF949_16105 [QZD36754.1]
  KF949_17220 [QUT01449.1]
  KF949_07130 (MltG) [QUT03174.1]
GT2
  KF949_19295 (BcsA) [QUT01837.1]
  KF949_01865 [QUT02196.1]
  KF949_00145 [QUT01898.1]
  KF949_00280 [QUT01924.1]
  KF949_01900 [QUT02203.1]
  KF949_13615 (BcsA) [QUT00792.1]
  KF949_07660 (ArnC) [QUT03271.1]
  KF949_16870 [QUT01383.1]
  KF949_00620 [QUT01989.1]
  KF949_00265 [QUT01921.1]
GT4
  KF949_14290 [QUT00922.1]
  KF949_00160 [QUT01901.1]
  KF949_00125 [QUT01894.1]
  KF949_00110 [QUT01891.1]
  KF949_00120 [QUT01893.1]
  KF949_01880 [QUT02199.1]
  KF949_00165 [QUT01902.1]
GT5
  KF949_08855 (GlgA) [QUT03492.1]
GT9
  KF949_00185 (RfaC) [QUT01905.1]
  KF949_00155 (RfaQ) [QUT01900.1]
  KF949_00190 (RfaF) [QUT01906.1]
GT14
  KF949_01870 [QUT02197.1]
GT19
  KF949_15260 (LpxB) [QUT01099.1]
GT25
  KF949_00180 [QUT01904.1]
GT26
  KF949_01170 (RffM) [QUT02080.1]
GT28
  KF949_13490 (MurG) [QUT00768.1]
GT30
  KF949_00150 (WaaA) [QUT01899.1]
GT35
  KF949_08860 (GlgP) [QUT03747.1]
GT51
  KF949_19015 (MrcA) [QUT01786.1]
  KF949_12160 (PbpC) [QUT00531.1]
  KF949_04120 (MrcB) [QUT02620.1]
  KF949_02970 (MtgA) [QUT02400.1]
GT56
  KF949_01160 [QUT02078.1]
GT83
  KF949_07675 (ArnT) [QUT03274.1]
GT119
  KF949_04900 (MrdB) [QUT02756.1]
  KF949_13495 (FtsW) [QUT00769.1]
GT120
  KF949_01165 (WzyE) [QUT02079.1]
GT121
  KF949_00130 (RfaL) [QUT01895.1]
GTnc
  KF949_00115 [QUT01892.1]
PL8
  KF949_13740 [QUT00816.1]
  KF949_13745 [QUT00817.1]
CE9
  KF949_13765 (NagA) [QUT00821.1]
  KF949_05065 (NagA) [QUT02784.1]
CE11
  KF949_13460 (LpxC) [QUT03792.1]
AA10
  KF949_17160 [QUT01438.1]
CBM48+GH13
  KF949_08845 (GlgX) [QUT03490.1]
  KF949_08840 (GlgB) [QUT03489.1]
CBM50
  KF949_09385 (MepM) [QUT03588.1]
  KF949_15055 (NlpD) [QUT01063.1]

This is Proteus terrae subsp. cibarius SH19PTE4.